# Ribosome - Octadecabacter sp. SW4
KEGG pathway oct03010
Organism: Octadecabacter sp. SW4 (Prokaryotes > Bacteria > Alphaproteobacteria > Octadecabacter)
Genes are placed on KEGG's reference pathway by orthology. The organism may not use every step.
Class: Genetic Information Processing > Translation

Genes
FTO60_12615: 30S ribosomal protein S1 [K02945]
rpsB (FTO60_07530): 30S ribosomal protein S2 [K02967]
rpsC (FTO60_01725): 30S ribosomal protein S3 [K02982]
rpsD (FTO60_13270): 30S ribosomal protein S4 [K02986]
FTO60_01805: 30S ribosomal protein S5 [K02988]
FTO60_09390: 30S ribosomal protein S6 [K02990]
rpsG (FTO60_01665): 30S ribosomal protein S7 [K02992]
rpsH (FTO60_01790): 30S ribosomal protein S8 [K02994]
rpsI (FTO60_07860): 30S ribosomal protein S9 [K02996]
rpsJ (FTO60_01685): 30S ribosomal protein S10 [K02946]
rpsK (FTO60_01835): 30S ribosomal protein S11 [K02948]
rpsL (FTO60_01660): 30S ribosomal protein S12 [K02950]
rpsM (FTO60_01830): 30S ribosomal protein S13 [K02952]
rpsN (FTO60_01785): 30S ribosomal protein S14 [K02954]
rpsO (FTO60_15045): 30S ribosomal protein S15 [K02956]
rpsP (FTO60_02440): 30S ribosomal protein S16 [K02959]
rpsQ (FTO60_01765): 30S ribosomal protein S17 [K02961]
rpsR (FTO60_09395): 30S ribosomal protein S18 [K02963]
rpsS (FTO60_01715): 30S ribosomal protein S19 [K02965]
FTO60_16525: 30S ribosomal protein S20 [K02968]
rpsU (FTO60_14070): 30S ribosomal protein S21 [K02970]
FTO60_01615: 50S ribosomal protein L1 [K02863]
rplB (FTO60_01710): 50S ribosomal protein L2 [K02886]
FTO60_01690: 50S ribosomal protein L3 [K02906]
rplD (FTO60_01695): 50S ribosomal protein L4 [K02926]
rplE (FTO60_01780): 50S ribosomal protein L5 [K02931]
FTO60_01795: 50S ribosomal protein L6 [K02933]
FTO60_01625: 50S ribosomal protein L7/L12 [K02935]
FTO60_09400: 50S ribosomal protein L9 [K02939]
FTO60_01620: 50S ribosomal protein L10 [K02864]
rplK (FTO60_01610): 50S ribosomal protein L11 [K02867]
rplM (FTO60_07865): 50S ribosomal protein L13 [K02871]
rplN (FTO60_01770): 50S ribosomal protein L14 [K02874]
FTO60_01815: 50S ribosomal protein L15 [K02876]
rplP (FTO60_01730): 50S ribosomal protein L16 [K02878]
FTO60_01845: 50S ribosomal protein L17 [K02879]
FTO60_01800: 50S ribosomal protein L18 [K02881]
FTO60_02420: 50S ribosomal protein L19 [K02884]
rplT (FTO60_14140): 50S ribosomal protein L20 [K02887]
FTO60_07965: 50S ribosomal protein L21 [K02888]
FTO60_01720: 50S ribosomal protein L22 [K02890]
FTO60_01700: 50S ribosomal protein L23 [K02892]
FTO60_01775: 50S ribosomal protein L24 [K02895]
FTO60_12565: 50S ribosomal protein L25/general stress protein Ctc [K02897]
FTO60_07960: 50S ribosomal protein L27 [K02899]
FTO60_03650: 50S ribosomal protein L28 [K02902]
FTO60_01760: 50S ribosomal protein L29 [K02904]
rpmD (FTO60_01810): 50S ribosomal protein L30 [K02907]
FTO60_02415: 50S ribosomal protein L31 [K02909]
FTO60_08915: 50S ribosomal protein L32 [K02911]
rpmG (FTO60_11270): 50S ribosomal protein L33 [K02913]
FTO60_01960: 50S ribosomal protein L34 [K02914]
rpmI (FTO60_14145): 50S ribosomal protein L35 [K02916]
FTO60_14825: 50S ribosomal protein L36 [K02919]
FTO60_14750: 16S ribosomal RNA [K01977]
FTO60_14735: 23S ribosomal RNA [K01980]
rrf (FTO60_14730): 5S ribosomal RNA [K01985]
